Organism: Boechera stricta
Source: PlantRegMap
Method: promoter motif matches that lie in conserved elements or pass the FunTFBS conservation filter

Targets with a functional binding site (FunTFBS) (26):
Bostr.22252s0098, Bostr.25993s0131, Bostr.20129s0412, Bostr.26833s0259, Bostr.10273s0457, Bostr.2902s0361, Bostr.29268s0010, Bostr.26959s0190, Bostr.15697s0259, Bostr.13671s0268, Bostr.7305s0033, Bostr.26675s0212, Bostr.26959s0396, Bostr.22252s0039, Bostr.18351s0165, Bostr.13129s0293, Bostr.26527s0066, Bostr.28625s0214, Bostr.26675s0322, Bostr.30275s0350, Bostr.5325s0115, Bostr.25993s0045, Bostr.26833s0678, Bostr.2570s0052, Bostr.30275s0349,
Bostr.25993s0232

Targets with a motif in a conserved element (210):
Bostr.24399s0057, Bostr.30275s0105, Bostr.18473s0281, Bostr.25993s0078, Bostr.1460s0069, Bostr.19424s0282, Bostr.13158s0304, Bostr.20129s0005, Bostr.6769s0006, Bostr.11793s0001, Bostr.23997s0014, Bostr.7867s1326, Bostr.0568s0371, Bostr.20903s0121, Bostr.13129s0420, Bostr.2128s0059, Bostr.0697s0118, Bostr.26833s0705, Bostr.3359s0030, Bostr.25542s0123, Bostr.7128s0148, Bostr.5022s0030, Bostr.26833s0612, Bostr.26675s0210, Bostr.13671s0295,
Bostr.9345s0011, Bostr.20903s0169, Bostr.13129s0176, Bostr.26959s0085, Bostr.7867s0527, Bostr.7867s0061, Bostr.12659s0138, Bostr.7867s1447, Bostr.25219s0009, Bostr.13129s0315, Bostr.10273s0487, Bostr.18473s0088, Bostr.25219s0159, Bostr.26675s0169, Bostr.29223s0126, Bostr.2570s0007, Bostr.19424s0520, Bostr.0597s0019, Bostr.19046s0098, Bostr.23997s0016, Bostr.5325s0001, Bostr.6251s0117, Bostr.13129s0062, Bostr.27895s0169, Bostr.25219s0379,
Bostr.25219s0378, Bostr.20505s0170, Bostr.15697s0369, Bostr.7867s1107, Bostr.0697s0093, Bostr.29827s0105, Bostr.13671s0122, Bostr.29827s0259, Bostr.0556s0126, Bostr.25219s0227, Bostr.0568s0003, Bostr.26833s0372, Bostr.7867s1331, Bostr.20505s0140, Bostr.20129s0400, Bostr.26833s0757, Bostr.26959s0226, Bostr.2983s0108, Bostr.7867s1358, Bostr.26833s0798, Bostr.20903s0063, Bostr.19424s1148, Bostr.20505s0017, Bostr.13158s0094, Bostr.23794s0762,
Bostr.15697s0222, Bostr.6251s0056, Bostr.22157s0175, Bostr.10064s0002, Bostr.10273s0469, Bostr.3148s0126, Bostr.9638s0099, Bostr.27895s0163, Bostr.26527s0140, Bostr.24513s0081, Bostr.23794s0838, Bostr.24513s0123, Bostr.26675s0436, Bostr.19424s0988, Bostr.19424s0267, Bostr.28625s0115, Bostr.13129s0127, Bostr.13158s0179, Bostr.20129s0395, Bostr.29827s0254, Bostr.19424s0273, Bostr.20129s0438, Bostr.6251s0057, Bostr.5325s0066, Bostr.7128s0694,
Bostr.20505s0141, Bostr.7200s0193, Bostr.15697s0307, Bostr.3288s0210, Bostr.0568s0396, Bostr.23794s0572, Bostr.15697s0010, Bostr.10040s0116, Bostr.17775s0027, Bostr.25542s0028, Bostr.7867s1439, Bostr.8169s0036, Bostr.5022s0011, Bostr.13671s0463, Bostr.7867s1511, Bostr.10689s0004, Bostr.10199s0145, Bostr.26959s0168, Bostr.10058s0043, Bostr.26833s0561, Bostr.27991s0148, Bostr.30275s0164, Bostr.7867s1440, Bostr.3751s0033, Bostr.26675s0405,
Bostr.13129s0282, Bostr.13671s0044, Bostr.19424s0752, Bostr.7867s0781, Bostr.7200s0192, Bostr.15697s0100, Bostr.0568s0071, Bostr.2902s0335, Bostr.3288s0116, Bostr.20903s0002, Bostr.0568s0011, Bostr.26675s0437, Bostr.10040s0196, Bostr.20505s0115, Bostr.13671s0152, Bostr.22252s0203, Bostr.0556s0791, Bostr.13175s0044, Bostr.26527s0286, Bostr.26833s0655, Bostr.0697s0138, Bostr.26833s0037, Bostr.25542s0003, Bostr.28625s0272, Bostr.10273s0485,
Bostr.28243s0049, Bostr.7867s1378, Bostr.7128s0552, Bostr.29223s0142, Bostr.7128s0469, Bostr.2902s0256, Bostr.7128s0187, Bostr.26833s0955, Bostr.2902s0221, Bostr.6864s0249, Bostr.2902s0231, Bostr.7867s1369, Bostr.10689s0003, Bostr.2902s0279, Bostr.23794s0540, Bostr.23794s0388, Bostr.20903s0040, Bostr.12659s0327, Bostr.10064s0001, Bostr.7903s0177, Bostr.1460s0006, Bostr.26833s0787, Bostr.28625s0320, Bostr.23794s0493, Bostr.1460s0070,
Bostr.7867s0313, Bostr.25219s0053, Bostr.3148s0158, Bostr.10273s0278, Bostr.19424s0749, Bostr.22252s0079, Bostr.24513s0111, Bostr.0568s0552, Bostr.6251s0006, Bostr.20129s0476, Bostr.7867s0315, Bostr.28625s0186, Bostr.23794s0508, Bostr.15697s0059, Bostr.20055s0096, Bostr.25542s0194, Bostr.2902s0196, Bostr.6251s0051, Bostr.13129s0030, Bostr.0556s0792, Bostr.23794s0490, Bostr.11793s0100, Bostr.20903s0134, Bostr.7867s0259, Bostr.12659s0335,
Bostr.13129s0466, Bostr.25219s0160, Bostr.5325s0110, Bostr.7128s0392, Bostr.19424s0692, Bostr.11793s0032, Bostr.26326s0003, Bostr.26833s0839, Bostr.19424s0035, Bostr.6251s0039

Regulon: Bostr.0556s0373 targets
